One subsystem of Gemmobacter-aquarius (paromita98/RECONSTRUCTION-OF-GENOME-SCALE-METABOLIC-MODEL), a genome-scale metabolic model of Paragemmobacter aquarius: 31 reactions and 3 genes.

1. Succinyl-CoA:acetyl-CoA C-acyltransferase, EC 2.3.1.9, 2.3.1.16
   CoA + 3-Oxoadipyl-CoA -> Acetyl-CoA + Succinyl-CoA  (cytosol)

2. acetyl-CoA:propanoyl-CoA 2-C-acetyltransferase, EC 2.3.1.9, 2.3.1.16
   Acetyl-CoA + Propionyl-CoA <-> CoA + 2-Methylacetoacetyl-CoA  (cytosol)

3. (2S,3S)-3-hydroxy-2-methylbutanoyl-CoA:NAD+ oxidoreductase, EC 1.1.1.178
   NAD + 2-methyl-3-hydroxy-butyryl-CoA <-> H+ + NADH + 2-Methylacetoacetyl-CoA  (cytosol)

4. 3-hydroxy-2-methylbutyryl-CoA-dehydrogenase, EC 1.1.1.178
   NAD + 3-Hydroxy-2-methyl-butyryl-CoA <-> 2 H+ + NADH + 2-Methylacetoacetyl-CoA  (cytosol)

5. butanoyl-CoA:acetyl-CoA C-butanoyltransferase, EC 2.3.1.9, 2.3.1.16
   Acetyl-CoA + Butyryl-CoA <-> CoA + 3-Oxohexanoyl-CoA  (cytosol)

6. Octanoyl-CoA:acetyl-CoA C-acyltransferase, EC 2.3.1.9, 2.3.1.16
   Acetyl-CoA + Octanoyl-CoA <-> CoA + 3-Oxodecanoyl-CoA  (cytosol)

7. myristoyl-CoA:acetylCoA C-myristoyltransferase, EC 2.3.1.9, 2.3.1.16
   Acetyl-CoA + Myristoyl-CoA <-> CoA + 3-Oxopalmitoyl-CoA  (cytosol)

8. Decanoyl-CoA:acetyl-CoA C-acyltransferase, EC 2.3.1.9, 2.3.1.16
   Acetyl-CoA + Decanoyl-CoA <-> CoA + 3-Oxododecanoyl-CoA  (cytosol)

9. Hexanoyl-CoA:acetyl-CoA C-acyltransferase, EC 2.3.1.9, 2.3.1.16
   Acetyl-CoA + Hexanoyl-CoA <-> CoA + 3-Oxooctanoyl-CoA  (cytosol)

10. rxn03796, EC 2.3.1.9, 2.3.1.16
   CoA + Benzoyl acetyl-CoA <-> H+ + Acetyl-CoA + Benzoyl-CoA  (cytosol)

11. Acyl-CoA:acetyl-CoA C-acyltransferase, EC 2.3.1.9, 2.3.1.16
   Acetyl-CoA + Acyl-CoA <-> CoA + 3-Oxoacyl-CoA  (cytosol)

12. Lauroyl-CoA:acetyl-CoA C-acyltransferase, EC 2.3.1.9, 2.3.1.16
   Acetyl-CoA + Lauroyl-CoA <-> CoA + 3-Oxotetradecanoyl-CoA  (cytosol)

13. rxn07681, EC 2.3.1.9, 2.3.1.16
   Acetyl-CoA + OPC6-CoA <-> CoA + 3-Oxo-OPC8-CoA  (cytosol)

14. rxn07685, EC 2.3.1.9, 2.3.1.16
   Acetyl-CoA + OPC4-CoA <-> CoA + 3-Oxo-OPC6-CoA  (cytosol)

15. rxn07689, EC 2.3.1.9, 2.3.1.16
   Acetyl-CoA + (+)-7-Isojasmonic acid CoA <-> CoA + 3-Oxo-OPC4-CoA  (cytosol)

16. rxn07727, EC 2.3.1.9, 2.3.1.16
   Acetyl-CoA + (4Z,7Z,10Z,13Z,16Z,19Z)-Docosahexaenoyl-CoA <-> CoA + (6Z,9Z,12Z,15Z,18Z,21Z)-3-Oxotetracosahexa-6,9,12,15,18,21-enoyl-CoA  (cytosol)

17. rxn07743, EC 2.3.1.9, 2.3.1.16
   Acetyl-CoA + (4Z,7Z,10Z,13Z,16Z)-Docosapentaenoyl-CoA <-> CoA + (6Z,9Z,12Z,15Z,18Z)-3-Oxotetracosapenta-6,9,12,15,18-enoyl-CoA  (cytosol)

18. 7-methyl-3-oxo-6-octenoyl-CoA:acetyl-CoA C-acyltransferase, EC 2.3.1.9, 2.3.1.16
   CoA + 7-Methyl-3-oxo-6-octenoyl-CoA <-> Acetyl-CoA + 5-Methylhex-4-enoyl-CoA  (cytosol)

19. 3-methylcrotonyl-CoA:acetyl-CoA C-acyltransferase, EC 2.3.1.9, 2.3.1.16
   CoA + 5-Methyl-3-oxo-4-hexenoyl-CoA <-> H+ + Acetyl-CoA + Dimethylacryloyl-CoA  (cytosol)

20. L-Leucine:2-oxoglutarate aminotransferase, EC 2.6.1.42
   2-Oxoglutarate + L-Leucine <-> L-Glutamate + 4MOP  (cytosol)
   Genes: NZ_CP028918_1_3520090_3519260

21. L-Valine:2-oxoglutarate aminotransferase, EC 2.6.1.42
   2-Oxoglutarate + L-Valine <-> L-Glutamate + 3-Methyl-2-oxobutanoate  (cytosol)
   Genes: NZ_CP028918_1_3520090_3519260

22. L-Isoleucine:2-oxoglutarate aminotransferase, EC 2.6.1.42
   2-Oxoglutarate + L-Isoleucine <-> L-Glutamate + 3MOP  (cytosol)
   Genes: NZ_CP028918_1_3520090_3519260

23. (S)-3-methyl-2-oxopentanoate:NAD+ 2-oxidoreductase (CoA-methylbutanoylating), EC 1.2.1.25
   NAD + CoA + 3MOP -> CO2 + NADH + 2-Methylbutyryl-CoA  (cytosol)
   Genes: NZ_CP028918_1_1259404_1258487 or NZ_CP028918_1_2249053_2250015

24. 3-methyl-2-oxobutanoate:NAD+ oxidoreductase (CoA-mehtylpropanoylating), EC 1.2.1.25
   NAD + CoA + 3-Methyl-2-oxobutanoate -> CO2 + NADH + Isobutyryl-CoA  (cytosol)
   Genes: NZ_CP028918_1_1259404_1258487 or NZ_CP028918_1_2249053_2250015

25. 4-methyl-2-oxopentanoate:NAD+ oxidoreductase (CoA-mehtylpropanoylating), EC 1.2.1.25
   NAD + CoA + 4MOP -> CO2 + NADH + Isovaleryl-CoA  (cytosol)
   Genes: NZ_CP028918_1_1259404_1258487 or NZ_CP028918_1_2249053_2250015

26. (S)-3-Hydroxybutanoyl-CoA hydro-lyase, EC 4.2.1.55
   (S)-3-Hydroxybutyryl-CoA <-> H2O + Crotonyl-CoA  (cytosol)

27. (3R)-3-Hydroxybutanoyl-CoA hydro-lyase, EC 4.2.1.55
   (R)-3-Hydroxybutanoyl-CoA <-> H2O + Crotonyl-CoA  (cytosol)

28. rxn03874, EC 4.2.1.55
   H2O + H+ + Crotonyl-CoA <-> 3-Hydroxybutanoyl-CoA  (cytosol)

29. 2-methyl-branched-chain-acyl-CoA:NAD+ 2-oxidoreductase, EC 1.3.8.5, 1.3.1.52
   H+ + NADH + Tiglyl-CoA -> NAD + 2-Methylbutyryl-CoA  (cytosol)

30. acetyl-CoA C-acyltransferase, putative / 3-ketoacyl-CoA thiolase, putative, EC 2.3.1.9, 2.3.1.16
   CoA + 3alpha,7alpha-Dihydroxy-5beta-24-oxocholestanoyl-CoA -> Propionyl-CoA + Chenodeoxyglycocholoyl-CoA  (cytosol)

31. 3-ketoacyl-CoA thiolase, EC 2.3.1.9, 2.3.1.16
   CoA + 3-Oxostearoyl-CoA -> H+ + Acetyl-CoA + Palmitoyl-CoA  (cytosol)

Genes: NZ_CP028918_1_3520090_3519260, NZ_CP028918_1_1259404_1258487, NZ_CP028918_1_2249053_2250015

Subsystem: L-isoleucine degradation I